CTP biosynthesis via salvage pathway in Paenibacillus monticola

Class: Pyrimidine metabolism. Proteins placed by automatic annotation (unreviewed entries).

Sub-pathway: CTP from cytidine
Step 1 of 3: uridine/cytidine kinase (EC 2.7.1.48). Genes: udk (GJB61_27035, A0A7X2HAN6)
  uridine + ATP = UMP + ADP + H(+) [RHEA:16825]
  cytidine + ATP = CMP + ADP + H(+) [RHEA:24674]
